A KEGG organism pathway
Organism: Clostridium baratii (Prokaryotes > Bacteria > Clostridia > Clostridium)
Projected from a reference pathway through KEGG orthologs, so not all of it need apply to this organism.

[Interactions and regulation (reference wiring, genes placed by orthology)]
Vancomycin is linked to U729_1835 [vanSB]/U729_2933 [vanSB] (relation type not given).
U729_1835 [vanSB]/U729_2933 [vanSB] activates U729_1834 [vanRB]/U729_351 [vanRC]/U729_2357 [vanRC] by phosphorylation.
U729_1834 [vanRB]/U729_351 [vanRC]/U729_2357 [vanRC] induces expression of U729_2163 [vanY].

[Genes]
U729_1835: HAMP domain protein [K18345; EC 2.7.13.3]
U729_2933: HAMP domain protein [K18345; EC 2.7.13.3]
U729_1834: response regulator [K18344]
U729_351: hypothetical protein [K18349]
U729_2357: hypothetical protein [K18349]
U729_353: D-alanine--D-alanine ligase family protein [K01921; EC 6.3.2.4]
alr (U729_1935): alanine racemase [K01775; EC 5.1.1.1]
murF (U729_2871): UDP-N-acetylmuramoyl-tripeptide--D-alanyl-D-alanine ligase family protein [K01929; EC 6.3.2.10]
mraY (U729_2870): phospho-N-acetylmuramoyl-pentapeptide-transferase [K01000; EC 2.7.8.13]
murG (U729_97): undecaprenyldiphospho-muramoylpentapeptide beta-N-acetylglucosaminyltransferase [K02563; EC 2.4.1.227]
U729_2163: D-alanyl-D-alanine carboxypeptidase family protein [K07260; EC 3.4.17.14]
U729_2155: vanW like family protein [K18346]

Name of this pathway: Vancomycin resistance - Clostridium baratii
KEGG pathway cbv01502
Class: Human Diseases > Drug resistance: antimicrobial

Vancomycin (VCM) is a glycopeptide antibiotic agent that inhibits the synthesis of peptidolgycan in the production of bacterial cell walls. It is active in most Gram-positive bacteria and acts by binding to the D-Ala-D-Ala C-terminus of pentapeptide, thus blocking the addition of subunits to the peptidoglycan backbone. The resistance to VCM was first described among enterococci in the late 1980s in Europe. Subsequently, vancomycin-resistant enteococci (VRE) have been observed in many countries. The genes encoding resistance are carried on plasmids that can tranfer themselves from cell to cell and on tranponsons that can jump from plamids to the chromosome. Up to now, at least six resistance operon types are characterized, namely VanA, VanB, VanC, VanD, VanE and VanG. The VanA and VanB operons are detected on plasmids or in the chromosome, whereas the rest are found in the chromosome. In addition, Streptomyces, which is non-pathogenic, non-glycopeptide-producing actinomycete, also shows high-level resistance to VCM. In Streptomyces, novel genes (vanK and vanJ) are characterized with no counterparts found in the resistance clusters of pathogenic bacteria. The expression of vancomycin resistance pathway is induced by the VanS-VanR two component system, and D-Ala-D-Lac or D-Ala-D-Ser dipsipeptides are formed in place of D-Ala-D-Ala dipeptide. Thus, VCM cannot bind to pentadepsipeptide[D-Lac] or pentadepsipeptide[D-Ser]. The D-Ala-D-Lac variation shows high levels of resistance to VCM, especially in VanA type, wheras the D-Ala-D-Ser variation shows low levels of resistance. The modified pepidoglycan can interact with cross-linking enzymes (PBPs), thus cell wall is successfully formed.
